Organism: Streptomyces vietnamensis. Proteins placed by automatic annotation (unreviewed entries).

Member: aconitate hydratase (EC 4.2.1.3). Genes: acnA (SVTN_29095, A0A0B5IBK3)
  citrate = D-threo-isocitrate [RHEA:10336]
Member: 3-isopropylmalate dehydratase (EC 4.2.1.33). Genes: leuC (SVTN_26965, A0A0B5ICR3)
  (2R,3S)-3-isopropylmalate = (2S)-2-isopropylmalate [RHEA:32287]

Pathway: propanoate degradation (organic acid metabolism) in Streptomyces vietnamensis.
